Pathway: Ribosome - Archaeoglobus fulgidus DSM 8774
KEGG pathway afg03010
Organism: Archaeoglobus fulgidus DSM 8774 (Prokaryotes > Archaea > Methanobacteriota > Archaeoglobus)
Genes are placed on KEGG's reference pathway by orthology. The organism may not use every step.
Class: Genetic Information Processing > Translation

[Genes]
* AFULGI_00022520: 16S ribosomal RNA [K01977]
* AFULGI_00022500: 23S ribosomal RNA [K01980]
* AFULGI_00000755: 5S ribosomal RNA [K01985]
* AFULGI_00026200: Ribosomal protein S3AE [K02984]
* AFULGI_00021720: Ribosomal protein S4E [K02987]
* AFULGI_00005210: Ribosomal protein S6E (S10) [K02991]
* AFULGI_00024220: ribosomal protein S8.e [K02995]
* AFULGI_00009970: Ribosomal protein S17E [K02962]
* AFULGI_00023370: Ribosomal protein S19E (S16A) [K02966]
* AFULGI_00012110: Ribosomal protein S24E [K02974]
* AFULGI_00014450: Ribosomal protein S27E [K02978]
* AFULGI_00012100: Ribosomal protein S27AE [K02977]
* AFULGI_00008460: Ribosomal protein S28E/S33 [K02979]
* AFULGI_00012320: ribosomal protein S2(archaeal) [K02967]
* AFULGI_00021780: ribosomal protein S3, eukaryotic/archaeal type [K02982]
* AFULGI_00025820: ribosomal protein S4(archaeal type) [K02986]
* AFULGI_00021640: ribosomal protein S5(archaeal type) [K02988]
* AFULGI_00021520: ribosomal protein S7(archaeal) [K02992]
* AFULGI_00021690: Ribosomal protein S8 [K02994]
* AFULGI_00010280: ribosomal protein S10(archaeal) [K02946]
* AFULGI_00025810: archaeal ribosomal protein S11P [K02948]
* AFULGI_00021510: ribosomal protein S23 (S12) [K02950]
* AFULGI_00025830: archaeal ribosomal protein S13P [K02952]
* AFULGI_00021700: Ribosomal protein S14 [K02954]
* AFULGI_00008840: Ribosomal protein S15P/S13E [K02956]
* AFULGI_00021750: archaeal ribosomal protein S17P [K02961]
* AFULGI_00021800: ribosomal protein S19(archaeal) [K02965]
* AFULGI_00021830: 50S ribosomal protein L4P [K02930]
* AFULGI_00008450: 50S ribosomal protein L7Ae [K02936]
* AFULGI_00014510: ribosomal protein L10.e [K02866]
* AFULGI_00026190: Ribosomal protein L15E [K02877]
* AFULGI_00012250: Ribosomal protein L18E [K02883]
* AFULGI_00023320: Ribosomal protein L20A (L18A) [K02944]
* AFULGI_00021660: Ribosomal protein L19E [K02885]
* AFULGI_00017830: Ribosomal protein L21E [K02889]
* AFULGI_00008470: Ribosomal protein L24E [K02896]
* AFULGI_00021490: Ribosomal protein L30E [K02908]
* AFULGI_00023340: Ribosomal protein L31E [K02910]
* AFULGI_00021670: Ribosomal protein L32E [K02912]
* AFULGI_00009590: Ribosomal protein L37E [K02922]
* AFULGI_00000500: ribosomal protein L37a [K02921]
* AFULGI_00023350: Ribosomal protein L39E [K02924]
* AFULGI_00015440: Ribosomal protein L40E [K02927]
* AFULGI_00014440: Ribosomal protein L44E [K02929]
* AFULGI_00017420: Ribosomal protein L1 [K02863]
* AFULGI_00021810: Ribosomal protein L2 [K02886]
* AFULGI_00021840: archaeal ribosomal protein L3 [K02906]
* AFULGI_00021710: Ribosomal protein L5 [K02931]
* AFULGI_00021680: archaeal ribosomal protein L6P [K02933]
* AFULGI_00017430: Ribosomal protein L10 [K02864]
* AFULGI_00005470: Ribosomal protein L11 [K02867]
* AFULGI_00017440: 50S ribosomal protein L12P [K02869]
* AFULGI_00012260: ribosomal protein L13, archaeal/eukaryotic [K02871]
* AFULGI_00021740: 50S ribosomal protein L14P [K02874]
* AFULGI_00021620: Ribosomal protein L15 [K02876]
* AFULGI_00021650: Ribosomal protein L18 [K02881]
* AFULGI_00021790: ribosomal protein L22(archaeal) [K02890]
* AFULGI_00021820: archaeal ribosomal protein L23 [K02892]
* AFULGI_00021730: ribosomal protein L24p/L26e, archaeal/eukaryotic [K02895]
* AFULGI_00021770: ribosomal protein L29 [K02904]
* AFULGI_00021630: 50S ribosomal protein L30P, archaeal [K02907]
